Pathway: Arginine and proline metabolism - Phreatobacter stygius
KEGG pathway pstg00330
Organism: Phreatobacter stygius (Prokaryotes > Bacteria > Alphaproteobacteria > Phreatobacter)
Projected from a reference pathway through KEGG orthologs, so not all of it need apply to this organism.
Class: Metabolism > Amino acid metabolism

Proline biosynthesis, glutamate => proline (module M00015, complete in this genome)
(1) L-Glutamate => L-Glutamyl 5-phosphate. ATP + L-Glutamate <=> ADP + L-Glutamyl 5-phosphate (R00239, EC 2.7.2.11). Catalysed by glutamate 5-kinase: E8M01_12900.
(2) L-Glutamyl 5-phosphate => L-Glutamate 5-semialdehyde. L-Glutamate 5-semialdehyde + Orthophosphate + NADP+ <=> L-Glutamyl 5-phosphate + NADPH + H+ (R03313, EC 1.2.1.41). Catalysed by glutamate-5-semialdehyde dehydrogenase: E8M01_15145.
(3) L-Glutamate 5-semialdehyde <=> (S)-1-Pyrroline-5-carboxylate. L-Glutamate 5-semialdehyde <=> (S)-1-Pyrroline-5-carboxylate + H2O (R03314). Non-enzymatic.
(4) (S)-1-Pyrroline-5-carboxylate <=> L-Proline. L-Proline + NADP+ <=> (S)-1-Pyrroline-5-carboxylate + NADPH + H+ (R01251, EC 1.5.1.2). Catalysed by pyrroline-5-carboxylate reductase: E8M01_05315, E8M01_07570.

Polyamine biosynthesis, arginine => ornithine => putrescine (module M00134, complete in this genome)
(1) L-Arginine => L-Ornithine. L-Arginine + H2O <=> L-Ornithine + Urea (R00551, EC 3.5.3.1). Catalysed by arginase: E8M01_15555, rocF (E8M01_27755), E8M01_29225.
(2) L-Ornithine => Putrescine. L-Ornithine <=> Putrescine + CO2 (R00670, EC 4.1.1.17). Catalysed by ornithine decarboxylase: E8M01_08765, E8M01_24850.

Proline degradation, proline => glutamate (module M00970, complete in this genome)
(1) L-Proline => (S)-1-Pyrroline-5-carboxylate. L-Proline + Quinone <=> (S)-1-Pyrroline-5-carboxylate + Hydroquinone (R01253, EC 1.5.5.2). Catalysed by RHH-type transcriptional regulator, proline utilization regulon repressor / proline dehydrogenase / delta 1-pyrroline-5-carboxylate dehydrogenase: putA (E8M01_07575).
(2) (S)-1-Pyrroline-5-carboxylate <=> L-Glutamate 5-semialdehyde. L-Glutamate 5-semialdehyde <=> (S)-1-Pyrroline-5-carboxylate + H2O (R03314). Non-enzymatic.
(3) L-Glutamate 5-semialdehyde => L-Glutamate. L-Glutamate 5-semialdehyde + NADP+ + H2O <=> L-Glutamate + NADPH + H+ (R13148, EC 1.2.1.88). Catalysed by RHH-type transcriptional regulator, proline utilization regulon repressor / proline dehydrogenase / delta 1-pyrroline-5-carboxylate dehydrogenase: putA.

Proline metabolism (module M00972, partly present)
(1) L-Ornithine <=> L-Glutamate 5-semialdehyde. L-Ornithine + 2-Oxoglutarate <=> L-Glutamate 5-semialdehyde + L-Glutamate (R00667, EC 2.6.1.13). Catalysed by ornithine--oxo-acid transaminase: E8M01_27780.
(2) L-Glutamate 5-semialdehyde <=> (S)-1-Pyrroline-5-carboxylate. L-Glutamate 5-semialdehyde <=> (S)-1-Pyrroline-5-carboxylate + H2O (R03314). Non-enzymatic.
(3) (S)-1-Pyrroline-5-carboxylate <=> L-Proline. L-Proline + NAD+ <=> (S)-1-Pyrroline-5-carboxylate + NADH + H+ (R01248, EC 1.5.1.2). Catalysed by pyrroline-5-carboxylate reductase: E8M01_05315, E8M01_07570. Alternatively: Reaction R01251 (E8M01_05315, E8M01_07570), as in step 4 of module M00015.
(4) L-Proline => (S)-1-Pyrroline-5-carboxylate. Reaction R01253 (putA), as in step 1 of module M00970.

GABA biosynthesis, eukaryotes, putrescine => GABA (module M00135, partly present)
(1) Putrescine => N-Acetylputrescine. Reaction R01156. No gene is listed for this step.
(2) N-Acetylputrescine => N4-Acetylaminobutanal. N-Acetylputrescine + H2O + Oxygen <=> N4-Acetylaminobutanal + Ammonia + Hydrogen peroxide (R04025, EC 1.4.3.4). Catalysed by monoamine oxidase: E8M01_20065, E8M01_23430.
(3) N4-Acetylaminobutanal => 4-Acetamidobutanoate. N4-Acetylaminobutanal + NAD+ + H2O <=> 4-Acetamidobutanoate + NADH + H+ (R05050, EC 1.2.1.3). Catalysed by aldehyde dehydrogenase (NAD+): E8M01_03920, E8M01_20145, E8M01_24230, E8M01_32790.
(4) 4-Acetamidobutanoate => 4-Aminobutanoate. Reaction R01987. No gene is listed for this step.

Further reactions
Agmatine => Putrescine. Agmatine + H2O <=> Putrescine + Urea (R01157, EC 3.5.3.11). Catalysed by agmatinase: E8M01_18335.
4-Guanidinobutanamide => 4-Guanidinobutanoate. 4-Guanidinobutanamide + H2O <=> 4-Guanidinobutanoate + Ammonia (R03180, EC 3.5.1.4). Catalysed by amidase: E8M01_06985, E8M01_13885, E8M01_17250, E8M01_17785, E8M01_20320, E8M01_21075, E8M01_27810, E8M01_29625, E8M01_30785.
4-Guanidinobutanoate <=> 4-Aminobutanoate. 4-Guanidinobutanoate + H2O <=> 4-Aminobutanoate + Urea (R01990, EC 3.5.3.7). Catalysed by guanidinobutyrase: E8M01_03085.
4-Aminobutyraldehyde => 4-Aminobutanoate. 4-Aminobutyraldehyde + NADP+ + H2O <=> 4-Aminobutanoate + NADPH + H+ (R01986, EC 1.2.1.3). Catalysed by aldehyde dehydrogenase (NAD+): E8M01_03920, E8M01_20145, E8M01_24230, E8M01_32790.
4-Aminobutyraldehyde => 4-Aminobutanoate. 4-Aminobutyraldehyde + NAD+ + H2O <=> 4-Aminobutanoate + NADH + H+ (R02549, EC 1.2.1.3). Catalysed by aldehyde dehydrogenase (NAD+): E8M01_03920, E8M01_20145, E8M01_24230, E8M01_32790.
Creatinine <=> Creatine. Creatinine + H2O <=> Creatine (R01884, EC 3.5.2.10). Catalysed by creatinine amidohydrolase: E8M01_02585, E8M01_05115, E8M01_05585, E8M01_08245, E8M01_08730, E8M01_31435.
Creatinine => N-Methylhydantoin. Creatinine + H2O <=> N-Methylhydantoin + Ammonia (R02922, EC 3.5.4.21). Catalysed by cytosine/creatinine deaminase: E8M01_10675.
N-Methylhydantoin <=> N-Carbamoylsarcosine. ATP + N-Methylhydantoin + 2 H2O <=> ADP + Orthophosphate + N-Carbamoylsarcosine (R03187, EC 3.5.2.14). Catalysed by N-methylhydantoinase A: E8M01_05110, E8M01_18000, E8M01_18270, E8M01_20820, E8M01_24160, E8M01_27925; N-methylhydantoinase B: E8M01_05105, E8M01_17995, E8M01_18275, E8M01_20815, E8M01_24165, E8M01_27920.
L-Glutamate 5-semialdehyde => L-Glutamate. L-Glutamate 5-semialdehyde + NAD+ + H2O <=> L-Glutamate + NADH + H+ (R00245, EC 1.2.1.88). Catalysed by RHH-type transcriptional regulator, proline utilization regulon repressor / proline dehydrogenase / delta 1-pyrroline-5-carboxylate dehydrogenase: putA.
(S)-1-Pyrroline-5-carboxylate => L-Glutamate. (S)-1-Pyrroline-5-carboxylate + NAD+ + 2 H2O <=> L-Glutamate + NADH + H+ (R00707, EC 1.2.1.88). Catalysed by RHH-type transcriptional regulator, proline utilization regulon repressor / proline dehydrogenase / delta 1-pyrroline-5-carboxylate dehydrogenase: putA.
L-1-Pyrroline-3-hydroxy-5-carboxylate => Hydroxyproline. Hydroxyproline + NAD+ <=> L-1-Pyrroline-3-hydroxy-5-carboxylate + NADH + H+ (R03291, EC 1.5.1.2). Catalysed by pyrroline-5-carboxylate reductase: E8M01_05315, E8M01_07570.
L-1-Pyrroline-3-hydroxy-5-carboxylate => Hydroxyproline. Hydroxyproline + NADP+ <=> L-1-Pyrroline-3-hydroxy-5-carboxylate + NADPH + H+ (R03293, EC 1.5.1.2). Catalysed by pyrroline-5-carboxylate reductase: E8M01_05315, E8M01_07570.
L-4-Hydroxyglutamate semialdehyde => L-erythro-4-Hydroxyglutamate. L-erythro-4-Hydroxyglutamate + NADH + H+ <=> L-4-Hydroxyglutamate semialdehyde + NAD+ + H2O (R05051, EC 1.2.1.88). Catalysed by RHH-type transcriptional regulator, proline utilization regulon repressor / proline dehydrogenase / delta 1-pyrroline-5-carboxylate dehydrogenase: putA.
L-erythro-4-Hydroxyglutamate => (4R)-4-Hydroxy-2-oxoglutarate. L-erythro-4-Hydroxyglutamate + 2-Oxoglutarate <=> (4R)-4-Hydroxy-2-oxoglutarate + L-Glutamate (R05052, EC 2.6.1.1). Catalysed by aspartate aminotransferase: E8M01_03735, E8M01_22435, E8M01_23750.
L-erythro-4-Hydroxyglutamate => (4R)-4-Hydroxy-2-oxoglutarate. D-Aspartate + (4R)-4-Hydroxy-2-oxoglutarate <=> Oxaloacetate + L-erythro-4-Hydroxyglutamate (R05053, EC 2.6.1.21). Catalysed by D-alanine transaminase: E8M01_31540.
L-1-Pyrroline-3-hydroxy-5-carboxylate => L-erythro-4-Hydroxyglutamate. L-1-Pyrroline-3-hydroxy-5-carboxylate + NAD+ + 2 H2O <=> L-erythro-4-Hydroxyglutamate + NADH + H+ (R04444, EC 1.2.1.88). Catalysed by RHH-type transcriptional regulator, proline utilization regulon repressor / proline dehydrogenase / delta 1-pyrroline-5-carboxylate dehydrogenase: putA.
L-1-Pyrroline-3-hydroxy-5-carboxylate => L-erythro-4-Hydroxyglutamate. L-1-Pyrroline-3-hydroxy-5-carboxylate + NADP+ + 2 H2O <=> L-erythro-4-Hydroxyglutamate + NADPH + H+ (R04445, EC 1.2.1.88). Catalysed by RHH-type transcriptional regulator, proline utilization regulon repressor / proline dehydrogenase / delta 1-pyrroline-5-carboxylate dehydrogenase: putA.
L-Proline <=> D-Proline (R01255, EC 5.1.1.4). Catalysed by proline racemase: E8M01_26480.
L-Ornithine <=> L-Proline. L-Ornithine <=> L-Proline + Ammonia (R00671, EC 4.3.1.12). Catalysed by ornithine cyclodeaminase: E8M01_24025.

Modules complete in this genome
Polyamine biosynthesis, arginine => ornithine => putrescine (M00134)
Proline biosynthesis, glutamate => proline (M00015)
Proline degradation, proline => glutamate (M00970)
